One subsystem of AGORA2 Lachnospiraceae nov ERR1203972, a genome-scale metabolic model of Lachnospiraceae nov ERR1203972, version 2.01: 18 reactions and 2 genes.
Reactions are grouped by the subsystem they have in other AGORA2 strains.

reaction | equation | compartment | EC | gene rule | PMID
Hydrolysis of L-alanyl-L-aspartate | L-alanyl-L-aspartate + H2O <-> L-alanine + L-aspartate | cytoplasm | 3.4.11.23 | ERR1203972.contigs.RAST.CDS.1335 or ERR1203972.contigs.RAST.CDS.2277 | -
Hydrolysis of L-alanyl-L-glutamine | L-alanyl-L-glutamine + H2O <-> L-alanine + L-glutamine | cytoplasm | 3.4.11.23 | ERR1203972.contigs.RAST.CDS.1335 or ERR1203972.contigs.RAST.CDS.2277 | -
Hydrolysis of L-alanyl-L-glutamate | L-alanyl-L-glutamate + H2O <-> L-alanine + L-glutamate | cytoplasm | 3.4.11.23 | ERR1203972.contigs.RAST.CDS.1335 or ERR1203972.contigs.RAST.CDS.2277 | -
Hydrolysis of L-alanylglycine | L-alanylglycine + H2O <-> L-alanine + Glycine | cytoplasm | 3.4.11.23 | ERR1203972.contigs.RAST.CDS.1335 or ERR1203972.contigs.RAST.CDS.2277 | -
Hydrolysis of L-alanyl-L-histidine | L-alanyl-L-histidine + H2O <-> L-alanine + L-histidine | cytoplasm | 3.4.11.23 | ERR1203972.contigs.RAST.CDS.1335 or ERR1203972.contigs.RAST.CDS.2277 | -
Hydrolysis of L-alanyl-L-leucine | L-alanyl-L-leucine + H2O <-> L-alanine + L-leucine | cytoplasm | 3.4.11.23 | ERR1203972.contigs.RAST.CDS.1335 or ERR1203972.contigs.RAST.CDS.2277 | -
Hydrolysis of L-alanyl-L-threonine | L-alanyl-L-threonine + H2O <-> L-alanine + L-threonine | cytoplasm | 3.4.11.23 | ERR1203972.contigs.RAST.CDS.1335 or ERR1203972.contigs.RAST.CDS.2277 | -
Hydrolysis of L-methionyl-L-alanine | H2O + L-methionyl-L-alanine <-> L-alanine + L-methionine | cytoplasm | 3.4.11.23 | ERR1203972.contigs.RAST.CDS.1335 or ERR1203972.contigs.RAST.CDS.2277 | -
Hydrolysis of Glycyl-L-methionine | Glycyl-L-methionine + H2O <-> Glycine + L-methionine | cytoplasm | 3.4.11.23 | ERR1203972.contigs.RAST.CDS.1335 or ERR1203972.contigs.RAST.CDS.2277 | -
Hydrolysis of Glycyl-L-asparagine | Glycyl-L-asparagine + H2O <-> L-asparagine + Glycine | cytoplasm | 3.4.11.23 | ERR1203972.contigs.RAST.CDS.1335 or ERR1203972.contigs.RAST.CDS.2277 | -
Hydrolysis of Glycyl-L-aspartate | Glycyl-L-aspartate + H2O <-> L-aspartate + Glycine | cytoplasm | 3.4.11.23 | ERR1203972.contigs.RAST.CDS.1335 or ERR1203972.contigs.RAST.CDS.2277 | -
Hydrolysis of Glycyl-L-glutamine | Glycyl-L-glutamine + H2O <-> L-glutamine + Glycine | cytoplasm | 3.4.11.23 | ERR1203972.contigs.RAST.CDS.1335 or ERR1203972.contigs.RAST.CDS.2277 | -
Hydrolysis of Glycyl-L-glutamate | Glycyl-L-glutamate + H2O <-> L-glutamate + Glycine | cytoplasm | 3.4.11.23 | ERR1203972.contigs.RAST.CDS.1335 or ERR1203972.contigs.RAST.CDS.2277 | -
Hydrolysis of Glycylleucine | Glycylleucine + H2O <-> Glycine + L-leucine | cytoplasm | 3.4.11.2 | ERR1203972.contigs.RAST.CDS.1335 or ERR1203972.contigs.RAST.CDS.2277 | -
Hydrolysis of Glycylphenylalanine | Glycylphenylalanine + H2O <-> Glycine + L-phenylalanine | cytoplasm | 3.4.11.2 | ERR1203972.contigs.RAST.CDS.1335 or ERR1203972.contigs.RAST.CDS.2277 | -
Hydrolysis of Prolylglycine | Glycylproline + H2O <-> Glycine + L-proline | cytoplasm | 3.4.13.18 | ERR1203972.contigs.RAST.CDS.1335 or ERR1203972.contigs.RAST.CDS.2277 | -
Hydrolysis of Glycyl-L-tyrosine | Glycyl-L-tyrosine + H2O <-> Glycine + L-tyrosine | cytoplasm | 3.4.11.23 | ERR1203972.contigs.RAST.CDS.1335 or ERR1203972.contigs.RAST.CDS.2277 | -
Gly-Cys aminopeptidase | Gly-Cys + H2O -> L-cysteine + Glycine | cytoplasm | - | ERR1203972.contigs.RAST.CDS.1335 or ERR1203972.contigs.RAST.CDS.2277 | -

Genes: ERR1203972.contigs.RAST.CDS.1335, ERR1203972.contigs.RAST.CDS.2277

Subsystem: Peptide metabolism